Organism: Ananas comosus
Source: MapMan bin assignment (PLAZA 5.0)

Genes assigned to this bin (3):
- Aco000398
- LOC109717697 (protein SPA1-RELATED 3)
- Aco005533

MapMan bin: Protein homeostasis > ubiquitin-proteasome system > ubiquitin-fold protein conjugation > Cullin-based ubiquitylation complexes > CUL4-DDB1 E3 ubiquitin ligase complexes > substrate adaptor activities > COP1-SPA substrate adaptor subcomplex > regulator component SPA
Identifier: 19.2.2.8.3.4.4.2
Parent bin: Protein homeostasis > ubiquitin-proteasome system > ubiquitin-fold protein conjugation > Cullin-based ubiquitylation complexes > CUL4-DDB1 E3 ubiquitin ligase complexes > substrate adaptor activities > COP1-SPA substrate adaptor subcomplex
